Protein homeostasis > ubiquitin-proteasome system > ubiquitin-fold protein deconjugation > UFM deconjugation
Trifolium pratense, MapMan bin assignment (PLAZA 5.0)

Identifier: 19.2.3.4
Parent bin: Protein homeostasis > ubiquitin-proteasome system > ubiquitin-fold protein deconjugation
Child terms with annotated genes: Protein homeostasis > ubiquitin-proteasome system > ubiquitin-fold protein deconjugation > UFM deconjugation > UFM1-specific protease (1)

Protein homeostasis > ubiquitin-proteasome system > ubiquitin-fold protein deconjugation > UFM deconjugation > UFM1-specific protease (1):
- TPR.G38611
